# Multi-process regulation > SnRK1-kinase regulatory system > SnRK1-activating protein kinase (GRIK)

Organism: Citrus clementina
Source: MapMan bin assignment (PLAZA 5.0)

Genes assigned to this bin (1):
- LOC18034273 (serine/threonine-protein kinase GRIK2)

Identifier: 27.3.2
Parent bin: Multi-process regulation > SnRK1-kinase regulatory system
